Clusters of the STRING functional association network
Organism: Eucalyptus grandis

Sulfotransferase domain: EUGRSUZ_J00074, EUGRSUZ_J00079, EUGRSUZ_I00079, EUGRSUZ_H02684, EUGRSUZ_C01969, EUGRSUZ_C01660, EUGRSUZ_C01959, EUGRSUZ_C01951, EUGRSUZ_C02550, EUGRSUZ_C02346, EUGRSUZ_C03136
Sulfotransferase domain: EUGRSUZ_J00074, EUGRSUZ_J00079, EUGRSUZ_I00079, EUGRSUZ_C01969, EUGRSUZ_C01660
Nucleotide diphosphatase activity, and Protein of unknown function DUF599: EUGRSUZ_K01288, EUGRSUZ_K02904, EUGRSUZ_J00282, EUGRSUZ_J02098, EUGRSUZ_J03134, EUGRSUZ_J03142, EUGRSUZ_I00289, EUGRSUZ_I02693, EUGRSUZ_H00868, EUGRSUZ_H00857, EUGRSUZ_H00858, EUGRSUZ_H00854, EUGRSUZ_H00865, EUGRSUZ_H00859, A0A059AXH6, EUGRSUZ_H00872, EUGRSUZ_H01177, EUGRSUZ_H03932, EUGRSUZ_H03532, EUGRSUZ_G02643, EUGRSUZ_G02552, EUGRSUZ_F02048, EUGRSUZ_F02692, EUGRSUZ_F03291, EUGRSUZ_F03290, EUGRSUZ_E00379, EUGRSUZ_E02629, EUGRSUZ_E03215, EUGRSUZ_E02628, EUGRSUZ_E02633, EUGRSUZ_E03214, EUGRSUZ_E03222, EUGRSUZ_E03216, EUGRSUZ_E03220, EUGRSUZ_E03856, EUGRSUZ_D00587, EUGRSUZ_D02109, EUGRSUZ_D02146, EUGRSUZ_C00215, EUGRSUZ_C01032, EUGRSUZ_C00957, A0A059CQ83, EUGRSUZ_C02127, EUGRSUZ_C02723, EUGRSUZ_C02791, EUGRSUZ_C02795, EUGRSUZ_C03181, EUGRSUZ_B02907
Protein of unknown function DUF599, and Protein of unknown function (DUF502): EUGRSUZ_K01288, EUGRSUZ_K02904, EUGRSUZ_J03142, EUGRSUZ_I00289, EUGRSUZ_H03932, EUGRSUZ_H03532, EUGRSUZ_G02552, EUGRSUZ_F02692, EUGRSUZ_F03291, EUGRSUZ_F03290, EUGRSUZ_E02629, EUGRSUZ_E03215, EUGRSUZ_E02628, EUGRSUZ_E02633, EUGRSUZ_E03214, EUGRSUZ_E03222, EUGRSUZ_E03216, EUGRSUZ_E03220, EUGRSUZ_D00587, EUGRSUZ_D02146, EUGRSUZ_C00215, EUGRSUZ_C01032, A0A059CQ83, EUGRSUZ_C02127, EUGRSUZ_C02723, EUGRSUZ_C03181
Protein of unknown function DUF599, and Late embryogenesis abundant protein: EUGRSUZ_K01288, EUGRSUZ_J03142, EUGRSUZ_H03932, EUGRSUZ_F03291, EUGRSUZ_F03290, EUGRSUZ_E02629, EUGRSUZ_E03214, EUGRSUZ_E03222, EUGRSUZ_E03216, EUGRSUZ_E03220, EUGRSUZ_D00587, EUGRSUZ_D02146, A0A059CQ83, EUGRSUZ_C02127
Protein of unknown function DUF599: EUGRSUZ_K01288, EUGRSUZ_E02629, EUGRSUZ_E03222, EUGRSUZ_E03216, EUGRSUZ_C02127
Mixed, incl. DNA-directed DNA polymerase, family B, conserved site, and Late embryogenesis abundant protein: EUGRSUZ_J03142, EUGRSUZ_H03932, EUGRSUZ_F03291, EUGRSUZ_E03214, EUGRSUZ_D02146
Mixed, incl. XMP 5-nucleosidase activity, and Proline-rich nuclear receptor coactivator motif: EUGRSUZ_H03532, EUGRSUZ_G02552, EUGRSUZ_C00215, EUGRSUZ_C02723, EUGRSUZ_C03181
ADP-ribose diphosphatase activity, and RNA pyrophosphohydrolase RppH: EUGRSUZ_J00282, EUGRSUZ_J02098, EUGRSUZ_J03134, EUGRSUZ_I02693, EUGRSUZ_H00868, EUGRSUZ_H00857, EUGRSUZ_H00858, EUGRSUZ_H00854, EUGRSUZ_H00865, EUGRSUZ_H00859, A0A059AXH6, EUGRSUZ_H00872, EUGRSUZ_H01177, EUGRSUZ_G02643, EUGRSUZ_F02048, EUGRSUZ_E00379, EUGRSUZ_E03856, EUGRSUZ_D02109, EUGRSUZ_C00957, EUGRSUZ_C02791, EUGRSUZ_C02795, EUGRSUZ_B02907
ADP-ribose diphosphatase activity, and RNA pyrophosphohydrolase RppH: EUGRSUZ_J00282, EUGRSUZ_J02098, EUGRSUZ_J03134, EUGRSUZ_I02693, EUGRSUZ_H00857, EUGRSUZ_H00858, EUGRSUZ_H00854, EUGRSUZ_H00859, A0A059AXH6, EUGRSUZ_G02643, EUGRSUZ_F02048, EUGRSUZ_E00379, EUGRSUZ_D02109, EUGRSUZ_C00957, EUGRSUZ_C02791, EUGRSUZ_C02795, EUGRSUZ_B02907
Nucleotide diphosphatase activity, and AFG1-like ATPase: EUGRSUZ_J00282, EUGRSUZ_J02098, EUGRSUZ_J03134, EUGRSUZ_I02693, EUGRSUZ_H00857, EUGRSUZ_G02643, EUGRSUZ_E00379, EUGRSUZ_D02109, EUGRSUZ_C00957, EUGRSUZ_C02791, EUGRSUZ_C02795, EUGRSUZ_B02907
Nucleotide diphosphatase activity, and Response to ammonium ion: EUGRSUZ_J02098, EUGRSUZ_J03134, EUGRSUZ_I02693, EUGRSUZ_E00379, EUGRSUZ_D02109, EUGRSUZ_C00957, EUGRSUZ_B02907
Mostly uncharacterized, incl. Helix-turn-helix motif, and Phytoalexin biosynthetic process: A0A058ZTQ7, A0A058ZTX6, EUGRSUZ_L00981, EUGRSUZ_L01186, EUGRSUZ_K00162, EUGRSUZ_K00521, EUGRSUZ_K02448, EUGRSUZ_K02376, EUGRSUZ_K03325, EUGRSUZ_I00272, EUGRSUZ_I00334, EUGRSUZ_I00750, EUGRSUZ_I00771, EUGRSUZ_I00746, EUGRSUZ_I01874, EUGRSUZ_I02215, EUGRSUZ_H00895, A0A059AWY5, EUGRSUZ_H01142, A0A059AXL5, EUGRSUZ_H01130, EUGRSUZ_H02257, A0A059B0M1, EUGRSUZ_H02251, EUGRSUZ_H04742, EUGRSUZ_H04908, EUGRSUZ_G00057, EUGRSUZ_G02082, EUGRSUZ_G02385, EUGRSUZ_G02387, EUGRSUZ_G02386, A0A059BII9, A0A059BJF7, EUGRSUZ_F02091, EUGRSUZ_F02829, A0A059CBI5, EUGRSUZ_D00211, EUGRSUZ_D00532, EUGRSUZ_D00333, EUGRSUZ_D00531, EUGRSUZ_D02008, EUGRSUZ_D02645, EUGRSUZ_C00341, A0A059CZ71, A0A059D176, A0A059D1P9, EUGRSUZ_B01194, A0A059D3J6, EUGRSUZ_B02528, EUGRSUZ_B03012, EUGRSUZ_B03409, EUGRSUZ_A01063
Mostly uncharacterized, incl. Helix-turn-helix motif, and Phytoalexin biosynthetic process: A0A058ZTQ7, A0A058ZTX6, EUGRSUZ_L00981, EUGRSUZ_L01186, EUGRSUZ_K00162, EUGRSUZ_K02448, EUGRSUZ_K02376, EUGRSUZ_K03325, EUGRSUZ_I00334, EUGRSUZ_I00750, EUGRSUZ_I00771, EUGRSUZ_I00746, EUGRSUZ_I02215, EUGRSUZ_H00895, A0A059AWY5, EUGRSUZ_H01142, A0A059AXL5, EUGRSUZ_H01130, EUGRSUZ_H02257, A0A059B0M1, EUGRSUZ_H02251, EUGRSUZ_H04742, EUGRSUZ_G00057, EUGRSUZ_G02082, EUGRSUZ_G02385, EUGRSUZ_G02387, EUGRSUZ_G02386, A0A059BII9, A0A059BJF7, EUGRSUZ_F02091, A0A059CBI5, EUGRSUZ_D00211, EUGRSUZ_D02008, EUGRSUZ_D02645, EUGRSUZ_C00341, A0A059CZ71, A0A059D176, A0A059D1P9, EUGRSUZ_B01194, A0A059D3J6, EUGRSUZ_B03409, EUGRSUZ_A01063
Mixed, incl. Phytoalexin biosynthetic process, and Glycosyl hydrolases family 28: A0A058ZTQ7, A0A058ZTX6, EUGRSUZ_L00981, EUGRSUZ_L01186, EUGRSUZ_K02376, EUGRSUZ_I00334, EUGRSUZ_I00750, EUGRSUZ_I00771, EUGRSUZ_I00746, EUGRSUZ_H00895, A0A059AWY5, EUGRSUZ_H01142, A0A059AXL5, EUGRSUZ_H01130, EUGRSUZ_H02257, A0A059B0M1, EUGRSUZ_H02251, EUGRSUZ_G00057, A0A059BII9, EUGRSUZ_F02091, A0A059CBI5, EUGRSUZ_D00211, EUGRSUZ_D02008, EUGRSUZ_C00341, A0A059CZ71, A0A059D176, A0A059D1P9, EUGRSUZ_B01194, A0A059D3J6, EUGRSUZ_A01063
Mixed, incl. Phytoalexin biosynthetic process, and Oxidoreductase activity, acting on paired donors, with incorporation or reduction of molecular oxygen, NAD(P)H as one donor, and incorporation of one atom of oxygen: A0A058ZTQ7, A0A058ZTX6, EUGRSUZ_L00981, EUGRSUZ_L01186, EUGRSUZ_I00334, EUGRSUZ_I00750, EUGRSUZ_I00771, EUGRSUZ_I00746, A0A059AWY5, EUGRSUZ_H01142, A0A059AXL5, EUGRSUZ_H01130, EUGRSUZ_H02257, EUGRSUZ_H02251, EUGRSUZ_G00057, A0A059BII9, EUGRSUZ_F02091, A0A059CBI5, EUGRSUZ_D00211, EUGRSUZ_D02008, EUGRSUZ_C00341, A0A059CZ71, A0A059D176, A0A059D1P9, EUGRSUZ_B01194
Isoflavonoid biosynthesis, and Cytochrome P450: A0A058ZTX6, EUGRSUZ_L01186, EUGRSUZ_I00334, EUGRSUZ_I00750, EUGRSUZ_I00771, EUGRSUZ_I00746, EUGRSUZ_H01142, EUGRSUZ_H01130, EUGRSUZ_H02257, EUGRSUZ_G00057, A0A059BII9, EUGRSUZ_F02091, A0A059CBI5, EUGRSUZ_D00211, EUGRSUZ_D02008, EUGRSUZ_C00341, EUGRSUZ_B01194
Isoflavonoid biosynthesis, and Cytochrome P450: EUGRSUZ_L01186, EUGRSUZ_I00334, EUGRSUZ_I00750, EUGRSUZ_I00746, EUGRSUZ_H01142, EUGRSUZ_H02257, EUGRSUZ_G00057, A0A059BII9, EUGRSUZ_F02091, A0A059CBI5, EUGRSUZ_D00211, EUGRSUZ_C00341
Cytochrome P450: EUGRSUZ_I00746, EUGRSUZ_H01142, EUGRSUZ_G00057, EUGRSUZ_F02091, EUGRSUZ_D00211
Cytochrome P450: EUGRSUZ_I00334, EUGRSUZ_H02257, A0A059BII9, A0A059CBI5, EUGRSUZ_C00341
Phytoalexin biosynthetic process, and Cytochrome P450, E-class, group I: A0A058ZTX6, EUGRSUZ_I00771, EUGRSUZ_H01130, EUGRSUZ_D02008, EUGRSUZ_B01194
Mixed, incl. Phytoalexin biosynthetic process, and Indole-containing compound metabolic process: A0A058ZTQ7, EUGRSUZ_L00981, A0A059AWY5, A0A059AXL5, EUGRSUZ_H02251, A0A059CZ71, A0A059D1P9
Glycosyl hydrolases family 28, and Regulator of chromosome condensation, RCC1: EUGRSUZ_K02376, EUGRSUZ_H00895, A0A059B0M1, A0A059D3J6, EUGRSUZ_A01063
Mixed, incl. Helix-turn-helix motif, and Negative regulation of plant-type hypersensitive response: EUGRSUZ_K00162, EUGRSUZ_K02448, EUGRSUZ_K03325, EUGRSUZ_I02215, EUGRSUZ_H04742, EUGRSUZ_G02082, EUGRSUZ_G02385, EUGRSUZ_G02387, EUGRSUZ_G02386, A0A059BJF7, EUGRSUZ_D02645, EUGRSUZ_B03409
Mixed, incl. Helix-turn-helix motif, and Heat shock factor (HSF)-type, DNA-binding: EUGRSUZ_K00162, EUGRSUZ_K03325, EUGRSUZ_G02385, EUGRSUZ_G02387, EUGRSUZ_G02386, EUGRSUZ_D02645
Mixed, incl. U-box domain, and Armadillo/beta-catenin-like repeats: EUGRSUZ_K00521, EUGRSUZ_I01874, EUGRSUZ_F02829, EUGRSUZ_D00333, EUGRSUZ_B02528, EUGRSUZ_B03012
Kinesin motor domain, and Microtubule-associated protein, MAP65/Ase1/PRC1: A0A058ZUI6, EUGRSUZ_K00145, EUGRSUZ_K01889, EUGRSUZ_K02024, EUGRSUZ_K03268, EUGRSUZ_J00083, EUGRSUZ_K03170, EUGRSUZ_J01062, EUGRSUZ_J01059, EUGRSUZ_J01191, EUGRSUZ_J02210, EUGRSUZ_J02401, EUGRSUZ_J02403, EUGRSUZ_J02978, A0A059AKL6, EUGRSUZ_I01329, EUGRSUZ_I01311, EUGRSUZ_I01797, EUGRSUZ_H00965, EUGRSUZ_H00968, EUGRSUZ_H00967, EUGRSUZ_H02401, EUGRSUZ_H03019, EUGRSUZ_H03918, EUGRSUZ_H04108, EUGRSUZ_G02071, EUGRSUZ_G03246, EUGRSUZ_F00421, EUGRSUZ_F00650, EUGRSUZ_F02150, EUGRSUZ_F02315, EUGRSUZ_F02873, EUGRSUZ_F03505, EUGRSUZ_F03520, EUGRSUZ_F03803, EUGRSUZ_F03805, EUGRSUZ_E00490, EUGRSUZ_D00866, EUGRSUZ_D01704, EUGRSUZ_D02446, EUGRSUZ_C01488, EUGRSUZ_C03198, EUGRSUZ_C03845, EUGRSUZ_B00670, EUGRSUZ_B00370, EUGRSUZ_B02433, EUGRSUZ_B03489, EUGRSUZ_A01448, EUGRSUZ_A02254, EUGRSUZ_A02473, EUGRSUZ_A02875
Inorganic H+ pyrophosphatase: EUGRSUZ_L02451, A0A059AJ19, EUGRSUZ_J03081, A0A059AKR8, EUGRSUZ_I02544, EUGRSUZ_H03285, EUGRSUZ_C03028, EUGRSUZ_C03027, EUGRSUZ_C03040, EUGRSUZ_C03030, EUGRSUZ_C03042, EUGRSUZ_C03033, A0A059CU08, EUGRSUZ_C03032, EUGRSUZ_C04383
Inorganic H+ pyrophosphatase: EUGRSUZ_L02451, A0A059AJ19, A0A059AKR8, EUGRSUZ_C03028, EUGRSUZ_C03027, EUGRSUZ_C03040, EUGRSUZ_C03030, EUGRSUZ_C03042, EUGRSUZ_C03033, A0A059CU08
Inorganic H+ pyrophosphatase: A0A059AJ19, A0A059AKR8, EUGRSUZ_C03030, EUGRSUZ_C03042, A0A059CU08
Kinesin motor, catalytic domain. ATPase., and Microtubule-associated protein, MAP65/Ase1/PRC1: A0A058ZUI6, EUGRSUZ_K00145, EUGRSUZ_K02024, EUGRSUZ_J00083, EUGRSUZ_K03170, EUGRSUZ_J02401, EUGRSUZ_J02403, EUGRSUZ_J02978, A0A059AKL6, EUGRSUZ_I01329, EUGRSUZ_H02401, EUGRSUZ_H03918, EUGRSUZ_G02071, EUGRSUZ_F00421, EUGRSUZ_F00650, EUGRSUZ_F02150, EUGRSUZ_F02315, EUGRSUZ_F03505, EUGRSUZ_F03520, EUGRSUZ_F03803, EUGRSUZ_F03805, EUGRSUZ_D00866, EUGRSUZ_C03198, EUGRSUZ_C03845, EUGRSUZ_B00670, EUGRSUZ_B02433, EUGRSUZ_B03489, EUGRSUZ_A02473, EUGRSUZ_A02875
Germin, manganese binding site, and Sulphate anion transporter, conserved site: EUGRSUZ_I02496, EUGRSUZ_I02682, EUGRSUZ_H01344, EUGRSUZ_H04173, EUGRSUZ_H04193, EUGRSUZ_H04203, EUGRSUZ_H04194, EUGRSUZ_H04199, EUGRSUZ_H04175, EUGRSUZ_H04200, EUGRSUZ_H04166, EUGRSUZ_H04202, EUGRSUZ_H04165, EUGRSUZ_H04170, EUGRSUZ_H04176, EUGRSUZ_H04191, EUGRSUZ_H04196, EUGRSUZ_H04201, EUGRSUZ_G00063, EUGRSUZ_G00514, EUGRSUZ_G00064, EUGRSUZ_G00786, EUGRSUZ_G00707, EUGRSUZ_G00882, A0A059BBB2, EUGRSUZ_G00886, EUGRSUZ_G01354, EUGRSUZ_G01863, EUGRSUZ_G01868, EUGRSUZ_E00975, EUGRSUZ_E00963, EUGRSUZ_D01057, EUGRSUZ_D01056, EUGRSUZ_D01606, EUGRSUZ_D01607, EUGRSUZ_D01604, EUGRSUZ_D01608, EUGRSUZ_C01764, EUGRSUZ_C01766, EUGRSUZ_C01763, EUGRSUZ_C02258, EUGRSUZ_C03347, EUGRSUZ_C03521, EUGRSUZ_C03354, EUGRSUZ_C03535, A0A059CVM3, EUGRSUZ_C04204, EUGRSUZ_C04227, EUGRSUZ_C04203, EUGRSUZ_C04210, EUGRSUZ_C04202, EUGRSUZ_C04207, EUGRSUZ_C04212, EUGRSUZ_C04206, EUGRSUZ_C04211, EUGRSUZ_B01353, EUGRSUZ_B01351, EUGRSUZ_B02040, EUGRSUZ_A01578, EUGRSUZ_A01579
Germin, manganese binding site, and Sulphate anion transporter, conserved site: EUGRSUZ_I02496, EUGRSUZ_I02682, EUGRSUZ_H01344, EUGRSUZ_H04173, EUGRSUZ_H04193, EUGRSUZ_H04203, EUGRSUZ_H04194, EUGRSUZ_H04199, EUGRSUZ_H04175, EUGRSUZ_H04200, EUGRSUZ_H04202, EUGRSUZ_H04170, EUGRSUZ_H04176, EUGRSUZ_H04191, EUGRSUZ_H04196, EUGRSUZ_H04201, EUGRSUZ_G00063, EUGRSUZ_G00514, EUGRSUZ_G00064, EUGRSUZ_G00786, EUGRSUZ_G00707, EUGRSUZ_G00882, A0A059BBB2, EUGRSUZ_G00886, EUGRSUZ_G01354, EUGRSUZ_G01863, EUGRSUZ_G01868, EUGRSUZ_E00975, EUGRSUZ_E00963, EUGRSUZ_D01057, EUGRSUZ_D01606, EUGRSUZ_D01607, EUGRSUZ_D01604, EUGRSUZ_D01608, EUGRSUZ_C01766, EUGRSUZ_C01763, EUGRSUZ_C02258, EUGRSUZ_C03347, EUGRSUZ_C03521, EUGRSUZ_C03354, EUGRSUZ_C03535, EUGRSUZ_C04204, EUGRSUZ_C04227, EUGRSUZ_C04203, EUGRSUZ_C04210, EUGRSUZ_C04202, EUGRSUZ_C04207, EUGRSUZ_C04212, EUGRSUZ_C04206, EUGRSUZ_C04211, EUGRSUZ_B01353, EUGRSUZ_B01351, EUGRSUZ_B02040, EUGRSUZ_A01578, EUGRSUZ_A01579
Germin, manganese binding site, and Sulphate anion transporter, conserved site: EUGRSUZ_I02496, EUGRSUZ_I02682, EUGRSUZ_H01344, EUGRSUZ_H04173, EUGRSUZ_H04193, EUGRSUZ_H04194, EUGRSUZ_H04199, EUGRSUZ_H04175, EUGRSUZ_H04200, EUGRSUZ_H04202, EUGRSUZ_H04170, EUGRSUZ_H04176, EUGRSUZ_H04196, EUGRSUZ_H04201, EUGRSUZ_G00063, EUGRSUZ_G00514, EUGRSUZ_G00786, EUGRSUZ_G00707, EUGRSUZ_G00882, A0A059BBB2, EUGRSUZ_G00886, EUGRSUZ_G01354, EUGRSUZ_G01863, EUGRSUZ_G01868, EUGRSUZ_E00975, EUGRSUZ_E00963, EUGRSUZ_D01057, EUGRSUZ_D01606, EUGRSUZ_D01607, EUGRSUZ_D01604, EUGRSUZ_D01608, EUGRSUZ_C01766, EUGRSUZ_C01763, EUGRSUZ_C02258, EUGRSUZ_C03347, EUGRSUZ_C03521, EUGRSUZ_C03354, EUGRSUZ_C03535, EUGRSUZ_C04204, EUGRSUZ_C04227, EUGRSUZ_C04203, EUGRSUZ_C04210, EUGRSUZ_C04207, EUGRSUZ_C04212, EUGRSUZ_C04211, EUGRSUZ_B01353, EUGRSUZ_B01351, EUGRSUZ_B02040, EUGRSUZ_A01578, EUGRSUZ_A01579
Germin, manganese binding site, and Sulphate anion transporter, conserved site: EUGRSUZ_I02496, EUGRSUZ_I02682, EUGRSUZ_H01344, EUGRSUZ_H04173, EUGRSUZ_H04194, EUGRSUZ_H04199, EUGRSUZ_H04175, EUGRSUZ_H04200, EUGRSUZ_H04202, EUGRSUZ_H04170, EUGRSUZ_H04176, EUGRSUZ_H04196, EUGRSUZ_H04201, EUGRSUZ_G00063, EUGRSUZ_G00514, EUGRSUZ_G00786, EUGRSUZ_G00707, A0A059BBB2, EUGRSUZ_G01354, EUGRSUZ_G01863, EUGRSUZ_G01868, EUGRSUZ_E00963, EUGRSUZ_D01057, EUGRSUZ_D01606, EUGRSUZ_D01607, EUGRSUZ_D01604, EUGRSUZ_D01608, EUGRSUZ_C01766, EUGRSUZ_C01763, EUGRSUZ_C02258, EUGRSUZ_C03347, EUGRSUZ_C03521, EUGRSUZ_C03354, EUGRSUZ_C04204, EUGRSUZ_C04227, EUGRSUZ_C04203, EUGRSUZ_C04210, EUGRSUZ_C04207, EUGRSUZ_C04212, EUGRSUZ_C04211, EUGRSUZ_B01353, EUGRSUZ_B01351, EUGRSUZ_B02040, EUGRSUZ_A01578, EUGRSUZ_A01579
Germin, manganese binding site, and Sulphate anion transporter, conserved site: EUGRSUZ_I02496, EUGRSUZ_I02682, EUGRSUZ_H01344, EUGRSUZ_H04173, EUGRSUZ_H04194, EUGRSUZ_H04199, EUGRSUZ_H04175, EUGRSUZ_H04200, EUGRSUZ_H04202, EUGRSUZ_H04176, EUGRSUZ_H04196, EUGRSUZ_H04201, EUGRSUZ_G00063, EUGRSUZ_G00514, EUGRSUZ_G00786, EUGRSUZ_G00707, A0A059BBB2, EUGRSUZ_G01354, EUGRSUZ_G01863, EUGRSUZ_G01868, EUGRSUZ_D01606, EUGRSUZ_D01607, EUGRSUZ_D01604, EUGRSUZ_D01608, EUGRSUZ_C01766, EUGRSUZ_C01763, EUGRSUZ_C02258, EUGRSUZ_C03347, EUGRSUZ_C03521, EUGRSUZ_C04204, EUGRSUZ_C04227, EUGRSUZ_C04203, EUGRSUZ_C04210, EUGRSUZ_C04207, EUGRSUZ_C04212, EUGRSUZ_B01353, EUGRSUZ_B01351, EUGRSUZ_B02040, EUGRSUZ_A01578, EUGRSUZ_A01579
Mixed, incl. Microtubule-associated protein, MAP65/Ase1/PRC1, and Spindle elongation: A0A058ZUI6, EUGRSUZ_K00145, EUGRSUZ_K02024, EUGRSUZ_J00083, EUGRSUZ_K03170, EUGRSUZ_J02978, A0A059AKL6, EUGRSUZ_I01329, EUGRSUZ_H02401, EUGRSUZ_H03918, EUGRSUZ_G02071, EUGRSUZ_F00421, EUGRSUZ_F00650, EUGRSUZ_F02150, EUGRSUZ_F02315, EUGRSUZ_F03505, EUGRSUZ_F03803, EUGRSUZ_F03805, EUGRSUZ_C03198, EUGRSUZ_C03845, EUGRSUZ_B02433, EUGRSUZ_B03489, EUGRSUZ_A02473, EUGRSUZ_A02875
Germin, manganese binding site, and Sulphate anion transporter, conserved site: EUGRSUZ_I02496, EUGRSUZ_I02682, EUGRSUZ_H01344, EUGRSUZ_H04173, EUGRSUZ_H04194, EUGRSUZ_H04199, EUGRSUZ_H04175, EUGRSUZ_H04200, EUGRSUZ_H04202, EUGRSUZ_H04176, EUGRSUZ_H04196, EUGRSUZ_G00063, EUGRSUZ_G00514, EUGRSUZ_G00786, EUGRSUZ_G00707, EUGRSUZ_G01354, EUGRSUZ_G01863, EUGRSUZ_G01868, EUGRSUZ_D01606, EUGRSUZ_D01604, EUGRSUZ_D01608, EUGRSUZ_C01766, EUGRSUZ_C02258, EUGRSUZ_C03347, EUGRSUZ_C04204, EUGRSUZ_C04227, EUGRSUZ_C04203, EUGRSUZ_C04210, EUGRSUZ_C04207, EUGRSUZ_C04212, EUGRSUZ_B01353, EUGRSUZ_B01351, EUGRSUZ_B02040, EUGRSUZ_A01578, EUGRSUZ_A01579
Germin, manganese binding site, and Sulphate anion transporter, conserved site: EUGRSUZ_I02496, EUGRSUZ_I02682, EUGRSUZ_H01344, EUGRSUZ_H04173, EUGRSUZ_H04194, EUGRSUZ_H04199, EUGRSUZ_H04202, EUGRSUZ_H04196, EUGRSUZ_G00063, EUGRSUZ_G00514, EUGRSUZ_G00786, EUGRSUZ_G00707, EUGRSUZ_G01354, EUGRSUZ_G01863, EUGRSUZ_G01868, EUGRSUZ_D01604, EUGRSUZ_C01766, EUGRSUZ_C02258, EUGRSUZ_C03347, EUGRSUZ_C04204, EUGRSUZ_C04227, EUGRSUZ_C04203, EUGRSUZ_C04210, EUGRSUZ_C04207, EUGRSUZ_C04212, EUGRSUZ_B01353, EUGRSUZ_B01351, EUGRSUZ_B02040, EUGRSUZ_A01578, EUGRSUZ_A01579
Germin, manganese binding site, and Sulphate anion transporter, conserved site: EUGRSUZ_I02496, EUGRSUZ_I02682, EUGRSUZ_H01344, EUGRSUZ_H04173, EUGRSUZ_H04194, EUGRSUZ_H04199, EUGRSUZ_H04202, EUGRSUZ_G00063, EUGRSUZ_G00786, EUGRSUZ_G00707, EUGRSUZ_G01354, EUGRSUZ_G01863, EUGRSUZ_G01868, EUGRSUZ_D01604, EUGRSUZ_C02258, EUGRSUZ_C03347, EUGRSUZ_C04227, EUGRSUZ_C04203, EUGRSUZ_C04207, EUGRSUZ_C04212, EUGRSUZ_B01353, EUGRSUZ_B01351, EUGRSUZ_B02040, EUGRSUZ_A01578, EUGRSUZ_A01579
